Pathway: Novobiocin biosynthesis - Gulosibacter molinativorax
KEGG pathway gmn00401
Organism: Gulosibacter molinativorax (Prokaryotes > Bacteria > Actinomycetota > Gulosibacter)
Genes are placed on KEGG's reference pathway by orthology. The organism may not use every step.
Class: Metabolism > Biosynthesis of other secondary metabolites

## Reactions
- L-Tyrosine <=> 3-(4-Hydroxyphenyl)pyruvate. L-Tyrosine + 2-Oxoglutarate <=> 3-(4-Hydroxyphenyl)pyruvate + L-Glutamate (R00734, EC 2.6.1.1, 2.6.1.9). Catalysed by aspartate aminotransferase: aspC (GMOLON4_2811); histidinol-phosphate aminotransferase: pat (GMOLON4_1858), pat (GMOLON4_2476), hisC (GMOLON4_341).
- Prephenate => 3-(4-Hydroxyphenyl)pyruvate. Prephenate + NAD+ <=> 3-(4-Hydroxyphenyl)pyruvate + CO2 + NADH + H+ (R01728, EC 1.3.1.12). Catalysed by prephenate dehydrogenase: tyrA (GMOLON4_391).
